A KEGG organism pathway
Organism: Acinetobacter oleivorans (Prokaryotes > Bacteria > other Gammaproteobacteria > Acinetobacter)
The steps and any description are KEGG's general ones. This genome's genes are matched to them by orthology.

[Reactions]
- 4-Maleylacetoacetate <=> 4-Fumarylacetoacetate (R03181, EC 5.2.1.2). Catalysed by maleylacetoacetate isomerase: AOLE_00315.
- 4-Fumarylacetoacetate => Fumarate + Acetoacetate. Acetoacetate + Fumarate <=> 4-Fumarylacetoacetate + H2O (R01364, EC 3.7.1.2). Catalysed by fumarylacetoacetase: AOLE_00320.
- Acrylamide => Acrylic acid. Acrylic acid + Ammonia <=> Acrylamide + H2O (R05551, EC 3.5.1.4). Catalysed by amidase: AOLE_08520.
- Phenylacetaldehyde => Phenylacetic acid. Phenylacetaldehyde + NAD+ + H2O <=> Phenylacetic acid + NADH + H+ (R02536, EC 1.2.1.39). Catalysed by phenylacetaldehyde dehydrogenase: AOLE_08585.
- 2-Phenylacetamide => Phenylacetic acid. 2-Phenylacetamide + H2O <=> Phenylacetic acid + Ammonia (R02540, EC 3.5.1.4). Catalysed by amidase: AOLE_08520.

This pathway is Styrene degradation - Acinetobacter oleivorans.
KEGG pathway acd00643
Class: Metabolism > Xenobiotics biodegradation and metabolism
